MapMan bin: Protein biosynthesis > cytosolic ribosome > small subunit (SSU) > SSU proteome > RPS26 component
Species: Ostreococcus lucimarinus
Database: MapMan bin assignment (Mercator4 X4, Ensembl Plants 39)
Identifier: 17.1.2.1.27
Parent bin: Protein biosynthesis > cytosolic ribosome > small subunit (SSU) > SSU proteome

Genes assigned to this bin (1):
- RPS26 (Ribosomal protein S26, component of cytosolic 80S ribosome and 40S small subunit)
